A KEGG organism pathway
Organism: Ostrinia furnacalis (Asian corn borer) (Eukaryotes > Animals > Insects > Lepidoptera)
The steps and any description are KEGG's general ones. This genome's genes are matched to them by orthology.

Reactions
- 24-Ethylidenelophenol => 4alpha-Carboxy-stigmasta-7,24(24(1))-dien-3beta-ol. 24-Ethylidenelophenol + 6 Ferrocytochrome b5 + 3 Oxygen + 6 H+ <=> 4alpha-Carboxy-stigmasta-7,24(24(1))-dien-3beta-ol + 6 Ferricytochrome b5 + 4 H2O (R12379, EC 1.14.18.11). Catalysed by plant 4alpha-monomethylsterol monooxygenase: 114362392.
- Isofucosterol => beta-Sitosterol. Isofucosterol + NADPH + H+ <=> beta-Sitosterol + NADP+ (R07488, EC 1.3.1.-). Catalysed by Delta24-sterol reductase: 114352321, 114353545.
- 24-Methylenelophenol => 3beta-Hydroxyergosta-7,24(24(1))-dien-4alpha-carboxylate. 24-Methylenelophenol + 6 Ferrocytochrome b5 + 3 Oxygen + 6 H+ <=> 3beta-Hydroxyergosta-7,24(24(1))-dien-4alpha-carboxylate + 6 Ferricytochrome b5 + 4 H2O (R12378, EC 1.14.18.11). Catalysed by plant 4alpha-monomethylsterol monooxygenase: 114362392.
- 24-Methylenecholesterol => Campesterol. 24-Methylenecholesterol + NADPH + H+ <=> Campesterol + NADP+ (R07493, EC 1.3.1.-). Catalysed by Delta24-sterol reductase: 114352321, 114353545.
- 4,4-Dimethyl-5alpha-cholesta-8,14,24-trien-3beta-ol => 14-Demethyllanosterol. 14-Demethyllanosterol + NADP+ <=> 4,4-Dimethyl-5alpha-cholesta-8,14,24-trien-3beta-ol + NADPH + H+ (R05639, EC 1.3.1.70). Catalysed by Delta14-sterol reductase (lamin-B receptor): LBR (114360484).
- Zymosterol <=> 5alpha-Cholest-8-en-3beta-ol. Zymosterol + NADPH + H+ <=> 5alpha-Cholest-8-en-3beta-ol + NADP+ (R07498, EC 1.3.1.72). Catalysed by Delta24-sterol reductase: 114352321, 114353545.
- 24-Methylenecholesterol => 24-epi-Campesterol. 24-Methylenecholesterol + NADPH + H+ <=> 24-epi-Campesterol + NADP+ (R11096, EC 1.3.1.-). Catalysed by Delta24-sterol reductase: 114352321, 114353545.
- Lanosterol <=> 24,25-Dihydrolanosterol. Lanosterol + NADPH + H+ <=> 24,25-Dihydrolanosterol + NADP+ (R03689, EC 1.3.1.72). Catalysed by Delta24-sterol reductase: 114352321, 114353545.
- 14-Demethyllanosterol <=> 4,4-Dimethyl-5alpha-cholesta-8-en-3beta-ol. 14-Demethyllanosterol + NADPH + H+ <=> 4,4-Dimethyl-5alpha-cholesta-8-en-3beta-ol + NADP+ (R07499, EC 1.3.1.72). Catalysed by Delta24-sterol reductase: 114352321, 114353545.
- 7-Dehydrodesmosterol <=> 7-Dehydrocholesterol. 7-Dehydrodesmosterol + NADPH + H+ <=> 7-Dehydrocholesterol + NADP+ (R07507, EC 1.3.1.72). Catalysed by Delta24-sterol reductase: 114352321, 114353545.
- Lathosterol <=> 5alpha-Cholesta-7,24-dien-3beta-ol. Lathosterol + NADP+ <=> 5alpha-Cholesta-7,24-dien-3beta-ol + NADPH + H+ (R05703, EC 1.3.1.72). Catalysed by Delta24-sterol reductase: 114352321, 114353545.
- Cholesterol <=> Desmosterol. Cholesterol + NADP+ <=> Desmosterol + H+ + NADPH (R01457, EC 1.3.1.72). Catalysed by Delta24-sterol reductase: 114352321, 114353545.
- Cholesterol <=> Cholesterol ester. Acyl-CoA + Cholesterol <=> CoA + Cholesterol ester (R01461, EC 2.3.1.26). Catalysed by sterol O-acyltransferase: 114355532.
- Cholesterol ester => Cholesterol. Cholesterol ester + H2O <=> Cholesterol + Fatty acid (R01462, EC 3.1.1.13). Catalysed by lysosomal acid lipase/cholesteryl ester hydrolase: 114349713, 114351874, 114352055, 114352077, 114352104, 114352105, 114352108, 114352116, 114352117, 114355929, 114355982, 114358923, 114358964, 114359148, 114359222, 114360093, 114360361, 114361831, 114365024, 114365025.

Name of this pathway: Steroid biosynthesis - Ostrinia furnacalis (Asian corn borer)
KEGG pathway ofu00100
Class: Metabolism > Lipid metabolism
